Pathway: Base excision repair - Nocardiopsis akebiae
KEGG pathway nake03410
Organism: Nocardiopsis akebiae (Prokaryotes > Bacteria > Actinomycetota > Nocardiopsis)
Projected from a reference pathway through KEGG orthologs, so not all of it need apply to this organism.
Class: Genetic Information Processing > Replication and repair

Genes:
  nth (KGD83_00115): endonuclease III [K10773; EC 3.2.2.-, 4.2.99.18]
  KGD83_18830: uracil-DNA glycosylase [K03648; EC 3.2.2.27]
  KGD83_26825: A/G-specific adenine glycosylase [K03575; EC 3.2.2.31]
  mutM (KGD83_24760): bifunctional DNA-formamidopyrimidine glycosylase/DNA-(apurinic or apyrimidinic site) lyase [K10563; EC 3.2.2.23, 4.2.99.18]
  KGD83_06910: Fpg/Nei family DNA glycosylase [K05522; EC 3.2.2.-, 4.2.99.18]
  KGD83_25525: DNA-3-methyladenine glycosylase 2 family protein [K13529; EC 3.2.2.21]
  KGD83_01725: DNA-3-methyladenine glycosylase I [K01246; EC 3.2.2.20]
  mug (KGD83_17045): G/U mismatch-specific DNA glycosylase [K03649; EC 3.2.2.28]
  xth (KGD83_04450): exodeoxyribonuclease III [K01142; EC 3.1.11.2]
  xth (KGD83_14575): exodeoxyribonuclease III [K01142; EC 3.1.11.2]
  KGD83_11060: deoxyribonuclease IV [K01151; EC 3.1.21.2]
  ligA (KGD83_25035): NAD-dependent DNA ligase LigA [K01972; EC 6.5.1.2]
